NAD Metabolism in Rhizobium miluonense HAMBI 2971
Subsystem of EMBL GEMs Rhizobium miluonense HAMBI 2971, a genome-scale metabolic model of Rhizobium miluonense HAMBI 2971. It holds 5 reactions and 3 genes.
The model file names no subsystems; reactions are grouped by the subsystem or pathway that their identifiers have in BiGG, VMH, KEGG or MetaCyc, so a group may be only a fragment of its pathway.

1. Nicotinate-mononucleotide adenylyltransferase, EC 6.3.5.1
   ATP + Deamino-NAD+ + L-Glutamine + H2O -> AMP + L-Glutamate + H+ + NAD+ + Diphosphate  (cytosol)
   Genes: WP_092854868.1

2. Nicotinamide ribonucleotide phosphohydrolase, EC 3.1.3.5
   H2O + NMN -> Phosphate + N Ribosylnicotinamide C11H15N2O5  (cytosol)
   Genes: WP_092849724.1

3. Purine nucleoside phosphorylase, EC 2.4.2.1
   Phosphate + N Ribosylnicotinamide C11H15N2O5 <-> H+ + Nicotinamide + Alpha-D-Ribose 1-phosphate  (cytosol)
   Genes: WP_092843537.1

4. Nicotinate D-ribonucleotide synthase (ATP), EC 2.7.1.173
   ATP + Nicotinate D-ribonucleoside -> ADP + H+ + Nicotinate D-ribonucleotide  (cytosol)
   Genes: WP_092849724.1

5. 5'-nucleotidase, EC 3.1.3.5
   H2O + Nicotinate D-ribonucleotide -> Phosphate + Nicotinate D-ribonucleoside  (cytosol)